Organism: Ostreococcus lucimarinus
Source: MapMan bin assignment (Mercator4 X4, Ensembl Plants 39)

Genes assigned to this bin (1):
- OSTLU_27364 (hypothetical protein)

MapMan bin: RNA processing > RNA splicing > U2-type-intron-specific major spliceosome > U1 small nuclear ribonucleoprotein particle (snRNP) > PRP40A pre-mRNA-processing protein
Identifier: 16.4.1.1.4
Parent bin: RNA processing > RNA splicing > U2-type-intron-specific major spliceosome > U1 small nuclear ribonucleoprotein particle (snRNP)
